Organism: Staphylococcus saccharolyticus. Proteins placed by automatic annotation (unreviewed entries).

Sub-pathway: L-seryl-tRNA(Sec) from L-serine and tRNA(Sec)
Step 1 of 1: serine--tRNA ligase (EC 6.1.1.11). Genes: serS (NCTC11807_00011, A0A380GX20)
  tRNA(Sec) + L-serine + ATP = L-seryl-tRNA(Sec) + AMP + diphosphate + H(+) [RHEA:42580]
  tRNA(Ser) + L-serine + ATP = L-seryl-tRNA(Ser) + AMP + diphosphate + H(+) [RHEA:12292]

Pathway: selenocysteinyl-tRNA(Sec) biosynthesis (aminoacyl-trna biosynthesis) in Staphylococcus saccharolyticus.
